# Cytoskeleton organisation > actin and tubulin folding > Prefoldin co-chaperone complex > component PFD1

Organism: Tarenaya hassleriana
Source: MapMan bin assignment (PLAZA 5.0)

Genes assigned to this bin (1):
- THA.LOC104826574

Identifier: 20.3.2.1
Parent bin: Cytoskeleton organisation > actin and tubulin folding > Prefoldin co-chaperone complex
